Riboflavin metabolism - Piliocolobus tephrosceles (Ugandan red Colobus)
KEGG pathway pteh00740
Organism: Piliocolobus tephrosceles (Ugandan red Colobus) (Eukaryotes > Animals > Mammals > Primates)
Genes are placed on KEGG's reference pathway by orthology. The organism may not use every step.
Class: Metabolism > Metabolism of cofactors and vitamins

## Reactions
- Riboflavin => FMN. ATP + Riboflavin <=> ADP + FMN (R00549, EC 2.7.1.26). Catalysed by riboflavin kinase: RFK (111543367).
- FMN => FAD. ATP + FMN <=> Diphosphate + FAD (R00161, EC 2.7.7.2). Catalysed by FAD synthetase: FLAD1 (111543737).
- FMN => Riboflavin. FMN + H2O <=> Riboflavin + Orthophosphate (R00548, EC 3.1.3.2). Catalysed by tartrate-resistant acid phosphatase type 5: ACP5 (111523832); low molecular weight phosphotyrosine protein phosphatase: ACP1 (111526765); lysosomal acid phosphatase: ACP2 (111544894).
- Riboflavin => Reduced riboflavin. Reduced riboflavin + NADP+ <=> Riboflavin + NADPH + H+ (R05707, EC 1.5.1.30). Catalysed by biliverdin reductase / flavin reductase: BLVRB (111553962).
- FAD => FMN. FAD + H2O <=> AMP + FMN (R00160, EC 3.6.1.9). Catalysed by ectonucleotide pyrophosphatase/phosphodiesterase family member 1/3: ENPP3 (111554925), ENPP1 (111554927).
- FAD => FADH2. FAD + NADPH + H+ <=> FADH2 + NADP+ (R09520, EC 1.5.1.30). Catalysed by biliverdin reductase / flavin reductase: BLVRB.
